Escherichia coli E302
=====================

Carbohydrate-active enzymes of this genome, by CAZy family (locus or protein name [GenBank protein]).
Taxonomy ID: 562
Lineage: cellular organisms; Bacteria; Pseudomonadati; Pseudomonadota; Gammaproteobacteria; Enterobacterales; Enterobacteriaceae; Escherichia
Glycoside Hydrolases (GH) in 51 proteins; GlycosylTransferases (GT) in 49 proteins; Carbohydrate Esterases (CE) in 5 proteins; Carbohydrate-Binding Modules (CBM) in 9 proteins

GH1
  EIMP302_38250 [BBU91687.1]
  EIMP302_47610 [BBU92623.1]
GH2
  EIMP302_25380 (UidA) [BBU90400.1]
  EIMP302_11430 (LacZ) [BBU89005.1]
  EIMP302_41190 (EbgA) [BBU91981.1]
GH3
  EIMP302_31310 [BBU90993.1]
  EIMP302_19960 (NagZ) [BBU89858.1]
GH4
  EIMP302_26490 [BBU90511.1]
  EIMP302_04300 (MelA) [BBU88292.1]
GH8
  EIMP302_45620 [BBU92424.1]
GH13
  EIMP302_05610 [BBU88423.1]
  EIMP302_28900 (AmyA) [BBU90752.1]
  EIMP302_23490 [BBU90211.1]
  EIMP302_46040 (MalS) [BBU92466.1]
GH23
  EIMP302_35170 (MltF) [BBU91379.1]
  EIMP302_07710 (SlT) [BBU88633.1]
  EIMP302_38910 (MltC) [BBU91753.1]
  EIMP302_17980 [BBU89660.1]
  EIMP302_21190 (EmtA) [BBU89981.1]
GH23+CBM50+CBM50
  EIMP302_10020 (MltD) [BBU88864.1]
GH24
  EIMP302_22600 [BBU90122.1]
GH25
  EIMP302_31010 (YegX) [BBU90963.1]
GH31
  EIMP302_08030 [BBU88665.1]
  EIMP302_46960 [BBU92558.1]
GH32
  EIMP302_36860 [BBU91548.1]
GH33
  EIMP302_14390 [BBU89301.1]
GH37
  EIMP302_21280 (TreA) [BBU89990.1]
  EIMP302_45490 (TreF) [BBU92411.1]
GH38
  EIMP302_14950 (MngB) [BBU89357.1]
GH63
  EIMP302_41230 (YgjK) [BBU91985.1]
GH65
  EIMP302_23560 [BBU90218.1]
GH73
  EIMP302_19710 (FlgJ) [BBU89833.1]
GH77
  EIMP302_44380 (MalQ) [BBU92300.1]
GH102
  EIMP302_37230 (MltA) [BBU91585.1]
GH103
  EIMP302_36130 (MltB) [BBU91475.1]
GH104
  EIMP302_17320 [BBU89594.1]
  EIMP302_20490 [BBU89911.1]
  EIMP302_49720 [BBU92834.1]
  EIMP302_00120 [BBU87874.1]
GH127
  EIMP302_46200 [BBU92482.1]
GH186
  EIMP302_19400 (MdoG) [BBU89802.1]
  EIMP302_24090 (MdoD) [BBU90271.1]
GHnc
  EIMP302_01740 [BBU88036.1]
  EIMP302_46030 [BBU92465.1]
  EIMP302_37320 [BBU91594.1]
  EIMP302_19860 (YceG) [BBU89848.1]
GT2
  EIMP302_30400 [BBU90902.1]
  EIMP302_46480 (YibD) [BBU92510.1]
  EIMP302_30630 (WcaA) [BBU90925.1]
  EIMP302_06550 (fragment) [BBU88517.1]
  EIMP302_19210 [BBU89783.1]
  EIMP302_32560 (ArnC) [BBU91118.1]
  EIMP302_30590 [BBU90921.1]
  EIMP302_39800 [BBU91842.1]
  EIMP302_45640 (BcsA) [BBU92426.1]
  EIMP302_19410 (MdoH) [BBU89803.1]
  EIMP302_29680 (YaiP) [BBU90830.1]
  EIMP302_30340 (WbbL) [BBU90896.1]
GT2+GT25
  EIMP302_10350 [BBU88897.1]
GT4
  EIMP302_46600 (RfaB) [BBU92522.1]
  EIMP302_30390 [BBU90901.1]
  EIMP302_30350 (WbbK) [BBU90897.1]
  EIMP302_30540 [BBU90916.1]
  EIMP302_30480 [BBU90910.1]
  EIMP302_46630 [BBU92525.1]
GT5
  EIMP302_44510 (GlgA) [BBU92313.1]
GT8
  EIMP302_46590 (RfaI) [BBU92521.1]
  EIMP302_46580 (RfaJ) [BBU92520.1]
GT9
  EIMP302_46530 (RfaC) [BBU92515.1]
  EIMP302_46640 (WaaQ) [BBU92526.1]
  EIMP302_46550 (WaaU) [BBU92517.1]
  EIMP302_46520 (WaaF) [BBU92514.1]
GT19
  EIMP302_09780 (LpxB) [BBU88840.1]
GT20
  EIMP302_28040 (OtsA) [BBU90666.1]
GT26
  EIMP302_48240 (WecG) [BBU92686.1]
GT28
  EIMP302_08770 (MurG) [BBU88739.1]
GT30
  EIMP302_46650 [BBU92527.1]
GT35
  EIMP302_44500 [BBU92312.1]
  EIMP302_44390 [BBU92301.1]
GT45
  EIMP302_39830 [BBU91845.1]
GT51
  EIMP302_09430 (MrcB) [BBU88805.1]
  EIMP302_34840 [BBU91346.1]
  EIMP302_44170 (MrcA) [BBU92279.1]
  EIMP302_42400 (MtgA) [BBU92102.1]
GT56
  EIMP302_48220 (WecF) [BBU92684.1]
GT73
  EIMP302_46560 (RfaZ) [BBU92518.1]
GT83
  EIMP302_32590 (ArnT) [BBU91121.1]
GT107+GT107
  EIMP302_39770 (KpsC) [BBU91839.1]
GT119
  EIMP302_08760 (FtsW) [BBU88738.1]
  EIMP302_14020 (MrdB) [BBU89264.1]
GT120
  EIMP302_48230 (WzyE) [BBU92685.1]
GT121
  EIMP302_46540 (RfaL) [BBU92516.1]
GTnc
  EIMP302_30610 [BBU90923.1]
  EIMP302_13260 (NfrB) [BBU89188.1]
CE4+GH153
  EIMP302_19220 (PgaB) [BBU89784.1]
CE8
  EIMP302_15290 (YbhC) [BBU89391.1]
CE9
  EIMP302_14340 (NagA) [BBU89296.1]
  EIMP302_41720 [BBU92034.1]
CE11
  EIMP302_08830 (LpxC) [BBU88745.1]
CBM5+CBM5+CBM5+CBM5+CBM5+GH18
  EIMP302_43640 [BBU92226.1]
CBM34+GH13
  EIMP302_11900 [BBU89052.1]
CBM48+GH13
  EIMP302_44540 (GlgB) [BBU92316.1]
  EIMP302_44530 (GlgX) [BBU92315.1]
CBM50
  EIMP302_35800 (YgaU) [BBU91442.1]
  EIMP302_36570 (NlpD) [BBU91519.1]
  EIMP302_27660 (YebA) [BBU90628.1]
  EIMP302_37900 [BBU91652.1]